GDP-alpha-D-mannose biosynthesis in Xanthomonas hyacinthi

Class: Nucleotide-sugar biosynthesis. Proteins placed by automatic annotation (unreviewed entries).

Sub-pathway: GDP-alpha-D-mannose from alpha-D-mannose 1-phosphate (GTP route)
Step 1 of 1: mannose-1-phosphate guanylyltransferase (EC 2.7.7.13). Genes: XhyaCFBP1156_02170 (A0A2S7F3E7)
  alpha-D-mannose 1-phosphate + GTP + H(+) = GDP-alpha-D-mannose + diphosphate [RHEA:15229]
